# Protein modification > lipidation > Cys-linked prenylation > farnesylcysteine recycling > farnesol dehydrogenase (FLDH)

Organism: Chenopodium quinoa
Source: MapMan bin assignment (MapMan store resource 546)

Genes assigned to this bin (3):
- aur62022424-ra
- aur62022425-ra
- aur62042179-ra

Identifier: 18.3.2.2.2
Parent bin: Protein modification > lipidation > Cys-linked prenylation > farnesylcysteine recycling
